Organism: Pseudomonas abietaniphila. Proteins placed by automatic annotation (unreviewed entries).

Sub-pathway: L-threonine from L-aspartate
Step 1 of 5: aspartate kinase (EC 2.7.2.4). Genes: SAMN05216605_11796 (A0A1G8NIP3)
  L-aspartate + ATP = 4-phospho-L-aspartate + ADP [RHEA:23776]
Step 2 of 5: aspartate-semialdehyde dehydrogenase (EC 1.2.1.11). Genes: asd (SAMN05216605_107285, A0A1G8EA74)
  L-aspartate 4-semialdehyde + phosphate + NADP(+) = 4-phospho-L-aspartate + NADPH + H(+) [RHEA:24284]
Step 3 of 5: homoserine dehydrogenase (EC 1.1.1.3). Genes: SAMN05216605_105293 (A0A1G8B7H1)
  L-homoserine + NAD(+) = L-aspartate 4-semialdehyde + NADH + H(+) [RHEA:15757]
Step 4 of 5: homoserine kinase (EC 2.7.1.39). Genes: thrB (SAMN05216605_11896, A0A1G8P726)
  L-homoserine + ATP = O-phospho-L-homoserine + ADP + H(+) [RHEA:13985]
Step 5 of 5: threonine synthase (EC 4.2.3.1). Genes: SAMN05216605_105292 (A0A1G8B5W8)
  O-phospho-L-homoserine + H2O = L-threonine + phosphate [RHEA:10840]

Pathway: L-threonine biosynthesis (amino-acid biosynthesis) in Pseudomonas abietaniphila.
